# External stimuli response > symbiont > lipid biosynthesis and transfer

Organism: Solanum tuberosum
Source: MapMan bin assignment (Mercator4 v7, UniTato)

26 > 10 > 3 > 2 (4):
Soltu.DM.02G032230 Soltu.DM.04G001150 Soltu.DM.10G023070 Soltu.DM.10G023080

External stimuli response > symbiont > lipid biosynthesis and transfer > palmitoyl-ACP thioesterase *(FatM) (1):
Soltu.DM.05G004350

External stimuli response > symbiont > lipid biosynthesis and transfer > ABC-G-type lipid transporter *(STR) (2):
Soltu.DM.01G036600, Soltu.DM.09G031630

Identifier: 26.10.3
Parent bin: External stimuli response > symbiont
Child terms with annotated genes: 26 > 10 > 3 > 2 (4); External stimuli response > symbiont > lipid biosynthesis and transfer > palmitoyl-ACP thioesterase *(FatM) (1); External stimuli response > symbiont > lipid biosynthesis and transfer > ABC-G-type lipid transporter *(STR) (2)
